Protein homeostasis > proteolysis > threonine-type peptidase activities
Pisum sativum, MapMan bin assignment (PLAZA 5.0)

Identifier: 19.4.4
Parent bin: Protein homeostasis > proteolysis
Child terms with annotated genes: Protein homeostasis > proteolysis > threonine-type peptidase activities > T3-class gamma-glutamyl transpeptidase (GGT) (3)

Protein homeostasis > proteolysis > threonine-type peptidase activities > T3-class gamma-glutamyl transpeptidase (GGT) (3):
- Psat1g048760
- Psat1g050160
- Psat5g088040
